One subsystem of Roseitalea-porphyridii (paromita98/RECONSTRUCTION-OF-GENOME-SCALE-METABOLIC-MODEL), a genome-scale metabolic model of Roseitalea porphyridii: 35 reactions and 4 genes.

1. 3-Hydroxypropionyl-CoA hydro-lyase, EC 4.2.1.17
   3-Hydroxypropanoyl-CoA <=> H2O + Acrylyl-CoA  (cytosol)
   Genes: NZ_CP036532_1_2273782_2271833 or NZ_CP036532_1_379266_381437

2. myristoyl-CoA:acetylCoA C-myristoyltransferase, EC 2.3.1.9, 2.3.1.16
   Acetyl-CoA + Myristoyl-CoA <=> CoA + 3-Oxopalmitoyl-CoA  (cytosol)

3. (S)-3-Hydroxyhexadecanoyl-CoA:NAD+ oxidoreductase, EC 1.1.1.35
   NAD + (S)-3-Hydroxyhexadecanoyl-CoA <=> H+ + NADH + 3-Oxopalmitoyl-CoA  (cytosol)
   Genes: NZ_CP036532_1_2273788_2271812 or NZ_CP036532_1_379299_381452

4. 3-Hydroxyisopentyl-CoA hydro-lyase, EC 4.2.1.17
   3-Hydroxyisovaleryl-CoA <=> H2O + H+ + Dimethylacryloyl-CoA  (cytosol)
   Genes: NZ_CP036532_1_2273782_2271833 or NZ_CP036532_1_379266_381437

5. (S)-3-Hydroxydodecanoyl-CoA hydro-lyase, EC 4.2.1.17
   (S)-3-Hydroxydodecanoyl-CoA <=> H2O + (2E)-Dodecenoyl-CoA  (cytosol)
   Genes: NZ_CP036532_1_2273782_2271833 or NZ_CP036532_1_379266_381437

6. (2S,3S)-3-Hydroxy-2-methylbutanoyl-CoA hydro-liase, EC 4.2.1.17
   2-methyl-3-hydroxy-butyryl-CoA <=> H2O + Tiglyl-CoA  (cytosol)
   Genes: NZ_CP036532_1_2273782_2271833 or NZ_CP036532_1_379266_381437

7. Enoyl-CoA-hydratase-1, EC 4.2.1.17
   H2O + H+ + Tiglyl-CoA <=> 3-Hydroxy-2-methyl-butyryl-CoA  (cytosol)
   Genes: NZ_CP036532_1_2273782_2271833 or NZ_CP036532_1_379266_381437

8. (S)-3-Hydroxyisobutyryl-CoA hydro-lyase, EC 4.2.1.17
   H2O + Methacrylyl-CoA <=> (S)-3-Hydroxyisobutyryl-CoA  (cytosol)
   Genes: NZ_CP036532_1_2273782_2271833 or NZ_CP036532_1_379266_381437

9. (S)-3-Hydroxyhexadecanoyl-CoA hydro-lyase, EC 4.2.1.17
   (S)-3-Hydroxyhexadecanoyl-CoA <=> H2O + (2E)-Hexadecenoyl-CoA  (cytosol)
   Genes: NZ_CP036532_1_2273782_2271833 or NZ_CP036532_1_379266_381437

10. (S)-3-Hydroxydodecanoyl-CoA:NAD+ oxidoreductase, EC 1.1.1.35
   NAD + (S)-3-Hydroxydodecanoyl-CoA <=> H+ + NADH + 3-Oxododecanoyl-CoA  (cytosol)
   Genes: NZ_CP036532_1_2273788_2271812 or NZ_CP036532_1_379299_381452

11. (S)-Hydroxydecanoyl-CoA:NAD+ oxidoreductase, EC 1.1.1.35
   NAD + (S)-Hydroxydecanoyl-CoA <=> H+ + NADH + 3-Oxodecanoyl-CoA  (cytosol)
   Genes: NZ_CP036532_1_2273788_2271812 or NZ_CP036532_1_379299_381452

12. (S)-Hydroxydecanoyl-CoA hydro-lyase, EC 4.2.1.17
   (S)-Hydroxydecanoyl-CoA <=> H2O + (2E)-Decenoyl-CoA  (cytosol)
   Genes: NZ_CP036532_1_2273782_2271833 or NZ_CP036532_1_379266_381437

13. (S)-Hydroxyoctanoyl-CoA:NAD+ oxidoreductase, EC 1.1.1.35
   NAD + (S)-Hydroxyoctanoyl-CoA <=> H+ + NADH + 3-Oxooctanoyl-CoA  (cytosol)
   Genes: NZ_CP036532_1_2273788_2271812 or NZ_CP036532_1_379299_381452

14. (S)-Hydroxyoctanoyl-CoA hydro-lyase, EC 4.2.1.17
   (S)-Hydroxyoctanoyl-CoA <=> H2O + (2E)-Octenoyl-CoA  (cytosol)
   Genes: NZ_CP036532_1_2273782_2271833 or NZ_CP036532_1_379266_381437

15. (S)-Hydroxyhexanoyl-CoA:NAD+ oxidoreductase, EC 1.1.1.35
   NAD + (S)-Hydroxyhexanoyl-CoA <=> H+ + NADH + 3-Oxohexanoyl-CoA  (cytosol)
   Genes: NZ_CP036532_1_2273788_2271812 or NZ_CP036532_1_379299_381452

16. (S)-Hydroxyhexanoyl-CoA hydro-lyase, EC 4.2.1.17
   (S)-Hydroxyhexanoyl-CoA <=> H2O + (2E)-Hexenoyl-CoA  (cytosol)
   Genes: NZ_CP036532_1_2273782_2271833 or NZ_CP036532_1_379266_381437

17. cis-2-Methyl-5-isopropylhexa-2,5-dienoyl-CoA hydro-lyase, EC 4.2.1.17
   H2O + cis-2-Methyl-5-isopropylhexa-2,5-dienoyl-CoA <=> 3-Hydroxy-2,6-dimethyl-5-methylene-heptanoyl-CoA  (cytosol)
   Genes: NZ_CP036532_1_2273782_2271833 or NZ_CP036532_1_379266_381437

18. trans-2-Methyl-5-isopropylhexa-2,5-dienoyl-CoA hydro-lyase, EC 4.2.1.17
   H2O + trans-2-Methyl-5-isopropylhexa-2,5-dienoyl-CoA <=> 3-Hydroxy-2,6-dimethyl-5-methylene-heptanoyl-CoA  (cytosol)
   Genes: NZ_CP036532_1_2273782_2271833 or NZ_CP036532_1_379266_381437

19. (3S)-3-hydroxyacyl-CoA hydro-lyase, EC 4.2.1.17
   H2O + 5-Carboxy-2-pentenoyl-CoA <=> H+ + (3S)-3-Hydroxyadipyl-CoA  (cytosol)
   Genes: NZ_CP036532_1_2273782_2271833 or NZ_CP036532_1_379266_381437

20. (3S)-3-Hydroxyacyl-CoA:NAD+ oxidoreductase, EC 1.1.1.35
   NAD + (S)-3-Hydroxyacyl-CoA <=> H+ + NADH + 3-Oxoacyl-CoA  (cytosol)
   Genes: NZ_CP036532_1_2273788_2271812 or NZ_CP036532_1_379299_381452

21. (3S)-3-Hydroxyacyl-CoA hydro-lyase, EC 4.2.1.17
   (S)-3-Hydroxyacyl-CoA <=> H2O + trans-2-Enoyl-CoA  (cytosol)
   Genes: NZ_CP036532_1_2273782_2271833 or NZ_CP036532_1_379266_381437

22. (3R)-3-Hydroxyacyl-CoA hydro-lyase, EC 4.2.1.17
   (R)-3-Hydroxyacyl-CoA <=> H2O + cis-2,3-Dehydroacyl-CoA  (cytosol)
   Genes: NZ_CP036532_1_2273782_2271833 or NZ_CP036532_1_379266_381437

23. (S)-3-Hydroxytetradecanoyl-CoA:NAD+ oxidoreductase, EC 1.1.1.35
   H+ + NADH + 3-Oxotetradecanoyl-CoA => NAD + (S)-3-Hydroxytetradecanoyl-CoA  (cytosol)
   Genes: NZ_CP036532_1_2273788_2271812 or NZ_CP036532_1_379299_381452

24. (S)-3-Hydroxytetradecanoyl-CoA hydro-lyase, EC 4.2.1.17
   (S)-3-Hydroxytetradecanoyl-CoA <=> H2O + (2E)-Tetradecenoyl-CoA  (cytosol)
   Genes: NZ_CP036532_1_2273782_2271833 or NZ_CP036532_1_379266_381437

25. rxn07679, EC 4.2.1.17
   3-Hydroxy-OPC8-CoA <=> H2O + trans-2-Enoyl-OPC8-CoA  (cytosol)
   Genes: NZ_CP036532_1_2273782_2271833 or NZ_CP036532_1_379266_381437

26. rxn07680, EC 1.1.1.35
   NAD + 3-Hydroxy-OPC8-CoA <=> H+ + NADH + 3-Oxo-OPC8-CoA  (cytosol)
   Genes: NZ_CP036532_1_2273788_2271812 or NZ_CP036532_1_379299_381452

27. rxn07683, EC 4.2.1.17
   3-Hydroxy-OPC6-CoA <=> H2O + trans-2-Enoyl-OPC6-CoA  (cytosol)
   Genes: NZ_CP036532_1_2273782_2271833 or NZ_CP036532_1_379266_381437

28. rxn07684, EC 1.1.1.35
   NAD + 3-Hydroxy-OPC6-CoA <=> H+ + NADH + 3-Oxo-OPC6-CoA  (cytosol)
   Genes: NZ_CP036532_1_2273788_2271812 or NZ_CP036532_1_379299_381452

29. rxn07687, EC 4.2.1.17
   3-Hydroxy-OPC4-CoA <=> H2O + trans-2-Enoyl-OPC4-CoA  (cytosol)
   Genes: NZ_CP036532_1_2273782_2271833 or NZ_CP036532_1_379266_381437

30. rxn07688, EC 1.1.1.35
   NAD + 3-Hydroxy-OPC4-CoA <=> H+ + NADH + 3-Oxo-OPC4-CoA  (cytosol)
   Genes: NZ_CP036532_1_2273788_2271812 or NZ_CP036532_1_379299_381452

31. rxn07726, EC 1.1.1.35, 1.1.1.211
   NAD + (6Z,9Z,12Z,15Z,18Z,21Z)-3-Hydroxytetracosahexa-6,9,12,15,18,21- enoyl-CoA <=> H+ + NADH + (6Z,9Z,12Z,15Z,18Z,21Z)-3-Oxotetracosahexa-6,9,12,15,18,21-enoyl-CoA  (cytosol)
   Genes: NZ_CP036532_1_2273782_2271833 or NZ_CP036532_1_379266_381437

32. rxn07742, EC 1.1.1.35, 1.1.1.211
   NAD + (6Z,9Z,12Z,15Z,18Z)-3-Hydroxytetracosapenta-6,9,12,15,18-enoyl-CoA <=> H+ + NADH + (6Z,9Z,12Z,15Z,18Z)-3-Oxotetracosapenta-6,9,12,15,18-enoyl-CoA  (cytosol)
   Genes: NZ_CP036532_1_2273782_2271833 or NZ_CP036532_1_379266_381437

33. 3-hydroxy-5-methylhex-4-enoyl-CoA hydro-lyase, EC 4.2.1.17
   H2O + (2E)-5-Methylhexa-2,4-dienoyl-CoA <=> 3-Hydroxy-5-methylhex-4-enoyl-CoA  (cytosol)
   Genes: NZ_CP036532_1_2273782_2271833 or NZ_CP036532_1_379266_381437

34. 3-hydroxyacyl-CoA dehydratase (3-hydroxyoctadecanoyl-CoA), EC 4.2.1.17
   (S)-3-Hydroxyoctadecanoyl-CoA <=> H2O + (2E)-Octadecenoyl-CoA  (cytosol)
   Genes: NZ_CP036532_1_2273782_2271833 or NZ_CP036532_1_379266_381437

35. Enoyl-CoA hydratase, EC 4.2.1.17
   H2O + H+ + Methacrylyl-CoA <=> 3-Hydroxyisobutyryl-CoA  (cytosol)
   Genes: NZ_CP036532_1_2273782_2271833 or NZ_CP036532_1_379266_381437

Subsystem: Spodoptera littoralis pheromone biosynthesis